Organism: Nocardioides iriomotensis. Proteins placed by automatic annotation (unreviewed entries).

Sub-pathway: dUMP from dCTP
Step 1 of 1: dCTP deaminase (dUMP-forming) (EC 3.5.4.30). Genes: dcd (ETU37_16360, A0A4Q5J0K4)
  dCTP + 2 H2O = dUMP + NH4(+) + diphosphate [RHEA:19205]

Sub-pathway: dUMP from dCTP (dUTP route)
Step 2 of 2: dUTP diphosphatase (EC 3.6.1.23). Genes: dut (ETU37_11990, A0A4Q5J0H4)
  dUTP + H2O = dUMP + diphosphate + H(+) [RHEA:10248]

Pathway: dUMP biosynthesis (pyrimidine metabolism) in Nocardioides iriomotensis.
